MapMan bin: Redox homeostasis > ascorbate-based redox regulation > monodehydroascorbate reductase (MDAR)
Species: Dioscorea dumetorum
Database: MapMan bin assignment (PLAZA 5.0)
Identifier: 10.5.2
Parent bin: Redox homeostasis > ascorbate-based redox regulation

Genes assigned to this bin (7):
- DDU756G0011
- DDU496G0027
- DDU422G0025
- DDU027G0019
- DDU422G0027
- DDU556G0209
- DDU681G0207
